(S)-3-hydroxy-3-methylglutaryl-CoA degradation in Monodelphis domestica

Class: Metabolic intermediate metabolism. Proteins placed by automatic annotation (unreviewed entries).

Sub-pathway: acetoacetate from (S)-3-hydroxy-3-methylglutaryl-CoA
Step 1 of 1: hydroxymethylglutaryl-CoA lyase (EC 4.1.3.4). Genes: HMGCL (F6Z184), ENSMODG00000018784.4 (F7AD72)
  (3S)-3-hydroxy-3-methylglutaryl-CoA = acetoacetate + acetyl-CoA [RHEA:24404]
